Target: Stip1
Organism: Rattus norvegicus (translated from human by orthology)
Evidence: text mining, prediction, high-throughput screens or automatic expansion of pathway diagrams; not curated as such by hand
Identifier: O35814
Protein name: Stress-induced-phosphoprotein 1

Text-mined or predicted regulation:
1. Phosphorylation at Tyr354 by Tnni3k [PhosphoNetworks]
2. Phosphorylation at Ser481 by Map4k2 [PhosphoNetworks]